Ergothioneine biosynthesis in Streptomyces silvensis

Class: Amino-acid biosynthesis. Proteins placed by automatic annotation (unreviewed entries).

Member: glutamate--cysteine ligase (EC 6.3.2.2). Genes: egtA (AT728_34720, A0A0W7WSJ1)
  L-cysteine + L-glutamate + ATP = gamma-L-glutamyl-L-cysteine + ADP + phosphate + H(+) [RHEA:13285]
Member: L-histidine N(alpha)-methyltransferase (EC 2.1.1.44). Genes: egtD (AT728_34735, A0A0W7WSR5)
  L-histidine + 3 S-adenosyl-L-methionine = hercynine + 3 S-adenosyl-L-homocysteine + 3 H(+) [RHEA:38471]
Member: gamma-glutamyl hercynylcysteine S-oxide synthase (EC 1.14.99.50). Genes: egtB (AT728_34725, A0A0W7WST6)
  gamma-L-glutamyl-L-cysteine + hercynine + O2 = gamma-L-glutamyl-hercynylcysteine S-oxide + H2O [RHEA:42672]
Member: gamma-glutamyl hercynylcysteine S-oxide hydrolase (EC 3.5.1.118). Genes: egtC (AT728_34730, A0A0W7WSX4)
  gamma-L-glutamyl-hercynylcysteine S-oxide + H2O = S-(hercyn-2-yl)-L-cysteine S-oxide + L-glutamate [RHEA:42684]
